allantoin degradation IV (anaerobic) in Halopteris paniculata
Subsystem of phaeogem Halopteris paniculata, a genome-scale metabolic model of Halopteris paniculata. It holds 3 reactions and 1 gene.

reaction | equation | compartment | EC | gene rule | PMID
(S)-Ureidoglycolate:NAD+ oxidoreductase | (S)-ureidoglycolate + NAD(P)+ => N-carbamoyl-2-oxoglycine + NAD(P)H + H+ | cytosol | - | H_paniculata_contig6658_14539_1 | -
cyanase | carbamate + 2 H+ => CO2 + ammonium | cytosol | - | - | -
(S)-Ureidoglycolate:NAD+ oxidoreductase | (S)-ureidoglycolate + NAD+ => N-carbamoyl-2-oxoglycine + NADH + H+ | cytosol | - | H_paniculata_contig6658_14539_1 | -